A KEGG organism pathway
Organism: Euwallacea fornicatus (polyphagous shot-hole borer) (Eukaryotes > Animals > Insects > Coleoptera)
The steps and any description are KEGG's general ones. This genome's genes are matched to them by orthology.
Only part of this genome's gene assignments is listed here.

## Interactions and regulation (reference wiring, genes placed by orthology)
* Key: -> activation, -| inhibition, => induced expression, =| repressed expression, --- binding, -+- dissociation, ..> indirect effect, -/- lost interaction, ... state change.
* ptc -| smo
* 136347820 [BOI] --- ptc
* Su(fu) --- ci
* Pka-C1/136342151 [PKA] -> ci (phosphorylation)
* gish group (gish, 136345427 [CSNK1A], 136350810 [CSNK1G], 136346389 [CSNK1E]) -> ci (phosphorylation)
* 136340767 [GSK3B] -> ci (phosphorylation)
* Smurf -> ptc
* fu -| Su(fu)
* fu -> ci (phosphorylation)
* Su(fu) -| ci
* Gprk2 -> smo (phosphorylation)
* Pka-C1/136342151 [PKA] -> smo (phosphorylation)
* gish group -> smo (phosphorylation)
* The complex of slmb + Cul1 + SkpA + Roc1a ubiquitinates ci
* ci =| rdx/136338854 [SPOP]; ptc; dpp
* The complex of Cul3 + rdx/136338854 [SPOP] ubiquitinates ci
* ci => rdx/136338854 [SPOP]; ptc; dpp

## Genes
* 136340767: glycogen synthase kinase 3 beta [K03083; EC 2.7.11.26]
* SkpA (136340932): S-phase kinase-associated protein 1 [K03094]
* Cul1 (136342181): cullin 1 [K03347]
* slmb (136343598): F-box and WD-40 domain protein 1/11 [K03362]
* Roc1a (136343080): E3 ubiquitin-protein ligase RBX1 [K03868; EC 2.3.2.32]
* Cul3 (136350855): cullin 3 [K03869]
* 136342151: protein kinase A [K04345; EC 2.7.11.11]
* Pka-C1 (136345698): protein kinase A [K04345; EC 2.7.11.11]
* dpp (136343012): bone morphogenetic protein 4 [K04662]
* Smurf (136343083): (RefSeq) E3 ubiquitin-protein ligase SMURF2 [K04678; EC 2.3.2.26]
* ptc (136347071): patched 1 [K06225]
* smo (136351027): smoothened [K06226]
* fu (136346531): fused [K06228; EC 2.7.11.1]
* Su(fu) (136345761): suppressor of fused [K06229]
* Gprk2 (136340321): G protein-coupled receptor kinase [K08291; EC 2.7.11.16]
* 136345427: casein kinase 1, alpha [K08957; EC 2.7.11.1]
* gish (136348535): casein kinase 1, gamma [K08958; EC 2.7.11.1]
* 136350810: casein kinase 1, gamma [K08958; EC 2.7.11.1]
* 136346389: casein kinase 1, epsilon [K08960; EC 2.7.11.1]
* 136338854: speckle-type POZ protein [K10523]
* rdx (136339365): speckle-type POZ protein [K10523]
* ci (136344769): transcriptional activator cubitus interruptus [K16799]
* 136347820: brother of ihog [K20245]
* rasp (136349681): protein-cysteine N-palmitoyltransferase HHAT [K24678; EC 2.3.1.-]
* disp (136350614): protein dispatched 1 [K24680]

This pathway is Hedgehog signaling pathway - fly - Euwallacea fornicatus (polyphagous shot-hole borer).
KEGG pathway efor04341
Class: Environmental Information Processing > Signal transduction

Hedgehog (Hh) signaling plays essential roles in embryonic development and adult tissue homeostasis. It is first elucidated by genetic studies in Drosophila and the core of the Hh signaling pathway is conserved in evolution. The Hh signaling components include an important complex composed of Cos2, Fu, SuFu and Ci. In the absence of Hh, Ptc inhibits Smo and the complex promotes the formation of the Ci's repressor form CiR. In the presentation of Hh, binding Hh to Ptc relieves Smo repression, which results in Ci's activation and then the increased transcription of Hh target genes in the nucleus.
